AMP biosynthesis via salvage pathway in Thiorhodococcus drewsii AZ1

Class: Purine metabolism. Proteins placed by automatic annotation (unreviewed entries).

Sub-pathway: AMP from ADP
Step 1 of 1: adenylate kinase (EC 2.7.4.3). Genes: adk (ThidrDRAFT_1245, G2DZ42)
  AMP + ATP = 2 ADP [RHEA:12973]
